Chemical carcinogenesis - receptor activation - Phyllostomus discolor (pale spear-nosed bat)
KEGG pathway pdic05207
Organism: Phyllostomus discolor (pale spear-nosed bat) (Eukaryotes > Animals > Mammals > Chiroptera)
The steps and any description are KEGG's general ones. This genome's genes are matched to them by orthology.
Class: Human Diseases > Cancer: overview

Carcinogenesis is a multistage process that consists of initiation, promotion, and progression stages. Chemicals or environmental factors may act at any of these stages to induce and/or enhance the carcinogenic process. Based on their mode-of-action, carcinogens can be classified as genotoxic or non-genotoxic. Genotoxic agent begins their action at the deoxyribonucleic acid (DNA) level, causing DNA damage through several mechanisms. Non-genotoxic carcinogens are chemicals that cause the development of tumors through multiple non-genotoxic events and epigenetic alterations without direct interaction with DNA. One non-genotoxic mechanism involves receptor activation. Biological mechanisms involving receptor activation fall into two broad categories: (i) those that involve cell surface receptors and some intracellular receptors that activate signal transduction pathways, resulting in biological responses, including gene transcription, and (ii) those that involve intracellular receptors that translocate into the nucleus and act as transcription factors regulating gene expression. Both classes of receptors can be involved in mechanisms of carcinogenesis.

Interactions and regulation (reference wiring, genes placed by orthology)
* Key: -> activation, -| inhibition, => induced expression, =| repressed expression, --- binding, -+- dissociation, ..> indirect effect, -/- lost interaction, ... state change.
* Nicotine -> 114488626 [CHRNA7]; CHRNA4/CHRNB2; CHRNA3/CHRNB4; CHRNA3/CHRNB2
* CHRNA4/CHRNB2 -> JAK2
* JAK2 -> STAT3
* STAT3 => IKBKE; CCND1
* 114488626 [CHRNA7] -> ARRB1/ARRB2; JAK2
* ARRB1/ARRB2 -> SRC
* SRC -> RAF1
* RAF1 -> RB1
* RB1 -/- E2F1
* E2F1 => BIRC5/114490782 [BIRC5]; XIAP; CDC6; CDC25A
* 4-(N-Nitrosomethylamino)-1-(3-pyridyl)-1-butanone -> 114488626 [CHRNA7]; CHRNA4/CHRNB2; CHRNA3/CHRNB4; CHRNA3/CHRNB2
* N'-Nitrosonornicotine -> 114488626 [CHRNA7]; CHRNA4/CHRNB2; CHRNA3/CHRNB4; CHRNA3/CHRNB2
* Calcium cation -> PIK3CD group (PIK3CD, PIK3CA, PIK3CB, PIK3R3, PIK3R2, PIK3R1); HRAS/KRAS/NRAS
* PIK3CD group -> Phosphatidylinositol-3,4,5-trisphosphate
* Phosphatidylinositol-3,4,5-trisphosphate -> AKT2/AKT3/AKT1
* AKT2/AKT3/AKT1 -> MTOR; NFKB1/RELA; BIRC5/114490782 [BIRC5]
* HRAS/KRAS/NRAS -> RAF1
* RAF1 -> MAP2K1/MAP2K2 (phosphorylation)
* MAP2K1/MAP2K2 -> MAPK1/MAPK3 (phosphorylation)
* MAPK1/MAPK3 -> FOS; JUN; MYC; BCL2
* Serotonin -> PRKCA/PRKCB/PRKCG (indirect effect)
* PRKCA/PRKCB/PRKCG -> RAF1
* Bombesin -> PRKCA/PRKCB/PRKCG (indirect effect)
* L-Adrenaline -> ADRB1/ADRB2/ADRB3
* ADRB1/ADRB2/ADRB3 -> 114506244 [GNAS]/114507035 [GNAS]; GNAI3/GNAI1/GNAI2
* GNAI3/GNAI1/GNAI2 -> PIK3CD group
* AKT2/AKT3/AKT1 -| BAD (phosphorylation)
* 114506244 [GNAS]/114507035 [GNAS] -> ADCY2 group (ADCY2, ADCY3, ADCY4, ADCY5, ADCY6, ADCY7, ADCY8, ADCY9, 114490247 [ADCY1], 114503776 [ADCY9])
* ADCY2 group -> 3',5'-Cyclic AMP
* 3',5'-Cyclic AMP -> PRKACA/PRKACB
* PRKACA/PRKACB -> CREB1 group (CREB1, ATF2, ATF4, CREB3, CREB3L4, CREB3L3, CREB3L1, CREB3L2, CREB5, ATF6B) (phosphorylation)
* L-Noradrenaline -> ADRB1/ADRB2/ADRB3
* Nicotine -> ADRB1/ADRB2/ADRB3; CHRNA9
* CHRNA9 -> PIK3CD group
* PIK3CD group -> RPS6KA1 group (RPS6KA1, RPS6KA2, RPS6KA6, RPS6KA3)
* AKT2/AKT3/AKT1 -> ESR1/ESR2 (phosphorylation)
* RPS6KA1 group -> ESR1/ESR2
* 4-(N-Nitrosomethylamino)-1-(3-pyridyl)-1-butanone -> ADRB1/ADRB2/ADRB3; CHRNA9
* Bisphenol A -> ESR1/ESR2
* ESR1/ESR2 -> SRC
* SRC -> HRAS/KRAS/NRAS
* MAPK1/MAPK3 -> ESR1/ESR2 (phosphorylation)
* Estradiol-17beta -> ESR1/ESR2
* Bisphenol A -> EGFR
* EGFR -> GRB2
* GRB2 -> SOS1/SOS2
* SOS1/SOS2 -> HRAS/KRAS/NRAS
* the complex of VDR/FOS/JUN + ESR1/ESR2 => CHRNA9; CCND3
* Arsenite/Sodium arsenite -> EGFR
* EGFR -> PIK3CD group
* AKT2/AKT3/AKT1 -> MTOR (indirect effect)
* MTOR -| EIF4EBP1 (phosphorylation)
* MTOR -> RPS6KB1/RPS6KB2 (phosphorylation)
* Progesterone -> PAQR7/PAQR8/PAQR5; PGR; AR
* PAQR7/PAQR8/PAQR5 -> PIK3CD group
* Medroxyprogesterone acetate -> PAQR7/PAQR8/PAQR5; the complex of PGR + SRC; PGR; AR
* the complex of PGR + SRC -> PIK3CD group; GRB2
* PGR => CCND1; TNFSF11; STAT5B/114503056 [STAT5A]; BCL6; KLF5; KLF4; WNT1; NOTCH2; JAG1
* ESR1/ESR2 => EGF; FGF18 group (FGF18, FGF8, FGF22, FGF17, FGF6, FGF7, FGF3, FGF16, FGF9, FGF5, FGF4, FGF10, FGF20); DLL1/DLL4/DLL3
* 2,3,7,8-Tetrachlorodibenzodioxin -> AHR
* Benzo[a]pyrene -> AHR
* Hexachlorobenzene -> AHR
* 3,3',4,4',5-Pentachlorobiphenyl -> AHR
* the complex of AHR + ARNT => 114492343 [CYP1A1]; 114500131 [CYP1B1]; EPHX1 group (EPHX1, EPHX2, EPHX3, EPHX4); GSTM4 group (GSTM4, GSTM3, GSTO1, GSTO2, MGST3, MGST2, MGST1, 114509465 [GST], 114509683 [GST], 114509790 [GST], 114510064 [GST], 114488950 [GST], 114494580 [GST], 114494581 [GST], 114494628 [GST]); UGT2A3 group (UGT2A3, 118499650 [UGT], 114491764 [UGT], 114492295 [UGT], 114492296 [UGT], 114492463 [UGT], 114494130 [UGT], 114494131 [UGT], 114494134 [UGT], 114494135 [UGT], 114494355 [UGT]); 114511724 [CYP2B]
* Bis(2-ethylhexyl)phthalate -> PPARA
* Di(2-ethylhexyl) adipate -> PPARA
* Nafenopin -> PPARA
* Clofibrate -> PPARA
* Gemfibrozil -> PPARA
* Trichloroacetate -> PPARA
* RXRA/RXRB/RXRG => 114511724 [CYP2B]; 114492349 [CYP3A]/114492360 [CYP3A]; 114492343 [CYP1A1]/114492026 [CYP1A2]
* PPARA --- RXRA/RXRB/RXRG

Genes
* 114488626: nicotinic acetylcholine receptor alpha-7 [K04809]
* ARRB1 (114499574): beta-arrestin-1 isoform X1 [K04439]
* ARRB2 (114515025): beta-arrestin-2 isoform X3 [K04439]
* SRC (114506489): proto-oncogene tyrosine-protein kinase Src isoform X1 [K05704; EC 2.7.10.2]
* RAF1 (114501905): RAF proto-oncogene serine/threonine-protein kinase [K04366; EC 2.7.11.1]
* RB1 (114508470): LOW QUALITY PROTEIN: retinoblastoma-associated protein [K06618]
* E2F1 (114506109): transcription factor E2F1 [K17454]
* BIRC5 (114503458): baculoviral IAP repeat-containing protein 5 [K08731]
* 114490782: baculoviral IAP repeat-containing protein 5-like [K08731]
* XIAP (114504538): E3 ubiquitin-protein ligase XIAP [K04725; EC 2.3.2.27]
* CDC6 (114502978): cell division control protein 6 homolog isoform X2 [K02213]
* CDC25A (114501673): M-phase inducer phosphatase 1 isoform X1 [K06645; EC 3.1.3.48]
* JAK2 (114496018): tyrosine-protein kinase JAK2 [K04447; EC 2.7.10.2]
* STAT3 (114502756): signal transducer and activator of transcription 3 isoform X1 [K04692]
* IKBKE (114512155): LOW QUALITY PROTEIN: inhibitor of nuclear factor kappa-B kinase subunit epsilon [K07211; EC 2.7.11.10]
* CCND1 (114500683): G1/S-specific cyclin-D1 [K04503]
* CHRNA4 (114506756): neuronal acetylcholine receptor subunit alpha-4 isoform X1 [K04806]
* CHRNB2 (114488948): neuronal acetylcholine receptor subunit beta-2 [K04813]
* CHRNA3 (114488506): neuronal acetylcholine receptor subunit alpha-3 [K04805]
* CHRNB4 (114488641): neuronal acetylcholine receptor subunit beta-4 [K04815]
* CACNA1C (114512949): LOW QUALITY PROTEIN: voltage-dependent L-type calcium channel subunit alpha-1C [K04850]
* CACNA1D (114501473): voltage-dependent L-type calcium channel subunit alpha-1D isoform X11 [K04851]
* CACNA1F (114505705): voltage-dependent L-type calcium channel subunit alpha-1F [K04853]
* CACNA1S (114512262): voltage-dependent L-type calcium channel subunit alpha-1S isoform X1 [K04857]
* CACNA1B (114494895): voltage-dependent N-type calcium channel subunit alpha-1B isoform X10 [K04849]
* CACNA1A (114502598): voltage-dependent P/Q-type calcium channel subunit alpha-1A isoform X1 [K04344]
* PIK3CD (114497407): phosphatidylinositol 4,5-bisphosphate 3-kinase catalytic subunit delta isoform isoform X1 [K00922; EC 2.7.1.153]
* PIK3CA (114490993): LOW QUALITY PROTEIN: phosphatidylinositol 4,5-bisphosphate 3-kinase catalytic subunit alpha isoform [K00922; EC 2.7.1.153]
* PIK3CB (114501452): phosphatidylinositol 4,5-bisphosphate 3-kinase catalytic subunit beta isoform isoform X1 [K00922; EC 2.7.1.153]
* PIK3R3 (114496100): phosphatidylinositol 3-kinase regulatory subunit gamma isoform X1 [K02649]
* PIK3R2 (114502559): phosphatidylinositol 3-kinase regulatory subunit beta [K02649]
* PIK3R1 (114501063): phosphatidylinositol 3-kinase regulatory subunit alpha isoform X1 [K02649]
* AKT2 (114510957): RAC-beta serine/threonine-protein kinase [K04456; EC 2.7.11.1]
* AKT3 (114512350): RAC-gamma serine/threonine-protein kinase [K04456; EC 2.7.11.1]
* AKT1 (114492688): RAC-alpha serine/threonine-protein kinase [K04456; EC 2.7.11.1]
* MTOR (114496034): serine/threonine-protein kinase mTOR [K07203; EC 2.7.11.1]
* NFKB1 (114492465): nuclear factor NF-kappa-B p105 subunit isoform X3 [K02580]
* RELA (114499888): transcription factor p65 [K04735]
* HRAS (114499504): GTPase HRas isoform X2 [K02833]
* KRAS (114512682): GTPase KRas isoform X1 [K07827]
* NRAS (114489186): GTPase NRas [K07828]
* MAP2K1 (114491735): dual specificity mitogen-activated protein kinase kinase 1 isoform X1 [K04368; EC 2.7.12.2]
* MAP2K2 (114503388): dual specificity mitogen-activated protein kinase kinase 2 [K04369; EC 2.7.12.2]
* MAPK1 (114510156): mitogen-activated protein kinase 1 [K04371; EC 2.7.11.24]
* MAPK3 (114496946): mitogen-activated protein kinase 3 [K04371; EC 2.7.11.24]
* FOS (114493153): proto-oncogene c-Fos [K04379]
* JUN (114496428): transcription factor AP-1 [K04448]
* MYC (114514698): myc proto-oncogene protein [K04377]
* BCL2 (114507071): apoptosis regulator Bcl-2 [K02161]
* PRKCA (114502829): protein kinase C alpha type [K02677; EC 2.7.11.13]
* PRKCB (114494685): LOW QUALITY PROTEIN: protein kinase C beta type [K19662; EC 2.7.11.13]
* PRKCG (114511158): protein kinase C gamma type [K19663; EC 2.7.11.13]
* VEGFA (114494974): vascular endothelial growth factor A [K05448]
* FGF2 (114502553): fibroblast growth factor 2 [K18497]
* ADRB1 (114495957): beta-1 adrenergic receptor [K04141]
* ADRB2 (114510124): beta-2 adrenergic receptor [K04142]
* ADRB3 (114508710): beta-3 adrenergic receptor [K04143]
* 114506244: guanine nucleotide-binding protein G(s) subunit alpha isoform X1 [K04632]
* 114507035: neuroendocrine secretory protein 55-like [K04632]
* 114490247: adenylate cyclase type 1 [K08041; EC 4.6.1.1]
* ADCY2 (114508056): adenylate cyclase type 2 [K08042; EC 4.6.1.1]
* ADCY3 (114500049): adenylate cyclase type 3 isoform X1 [K08043; EC 4.6.1.1]
* ADCY4 (114492860): adenylate cyclase type 4 [K08044; EC 4.6.1.1]
* ADCY5 (114490544): adenylate cyclase type 5 [K08045; EC 4.6.1.1]
* ADCY6 (114512738): adenylate cyclase type 6 [K08046; EC 4.6.1.1]
* ADCY7 (114488191): adenylate cyclase type 7 isoform X1 [K08047; EC 4.6.1.1]
* ADCY8 (114514654): adenylate cyclase type 8 isoform X1 [K08048; EC 4.6.1.1]
* 114503776: adenylate cyclase type 9-like [K08049; EC 4.6.1.1]
* ADCY9 (114505902): adenylate cyclase type 9 [K08049; EC 4.6.1.1]
* PRKACA (114502442): cAMP-dependent protein kinase catalytic subunit alpha isoform X1 [K04345; EC 2.7.11.11]
* PRKACB (114496184): cAMP-dependent protein kinase catalytic subunit beta isoform X1 [K04345; EC 2.7.11.11]
* CREB1 (114495167): cyclic AMP-responsive element-binding protein 1 isoform X1 [K05870]
* ATF2 (114495679): cyclic AMP-dependent transcription factor ATF-2 isoform X1 [K04450]
* ATF4 (114512782): cyclic AMP-dependent transcription factor ATF-4 [K04374]
* CREB3 (114509629): cyclic AMP-responsive element-binding protein 3 isoform X3 [K09048]
* CREB3L4 (114488748): cyclic AMP-responsive element-binding protein 3-like protein 4 [K09048]
* CREB3L3 (114503508): cyclic AMP-responsive element-binding protein 3-like protein 3 isoform X1 [K09048]
* CREB3L1 (114499717): cyclic AMP-responsive element-binding protein 3-like protein 1 isoform X2 [K09048]
* CREB3L2 (114508155): cyclic AMP-responsive element-binding protein 3-like protein 2 isoform X1 [K09048]
* CREB5 (114508223): cyclic AMP-responsive element-binding protein 5 isoform X2 [K09047]
* ATF6B (114495166): cyclic AMP-dependent transcription factor ATF-6 beta isoform X2 [K09049]
* GNAI3 (114488966): guanine nucleotide-binding protein G(i) subunit alpha [K04630]
* GNAI1 (114507572): guanine nucleotide-binding protein G(i) subunit alpha-1 [K04630]
* GNAI2 (114501423): guanine nucleotide-binding protein G(i) subunit alpha-2 [K04630]
* BAD (114499526): bcl2-associated agonist of cell death isoform X2 [K02158]
* CHRNA9 (114492783): neuronal acetylcholine receptor subunit alpha-9 isoform X1 [K04810]
* RPS6KA1 (114496354): ribosomal protein S6 kinase alpha-1 isoform X2 [K04373; EC 2.7.11.1]
* RPS6KA2 (114490089): ribosomal protein S6 kinase alpha-2 isoform X2 [K04373; EC 2.7.11.1]
* RPS6KA6 (114505116): LOW QUALITY PROTEIN: ribosomal protein S6 kinase alpha-6 [K04373; EC 2.7.11.1]
* RPS6KA3 (114505441): ribosomal protein S6 kinase alpha-3 isoform X1 [K04373; EC 2.7.11.1]
* ESR1 (114494656): estrogen receptor [K08550]
* ESR2 (114492760): estrogen receptor beta [K08551]
* VDR (114513324): vitamin D3 receptor [K08539]
* CCND3 (114494075): G1/S-specific cyclin-D3 isoform X1 [K10152]
* EGFR (114507607): epidermal growth factor receptor [K04361; EC 2.7.10.1]
* GRB2 (114503433): growth factor receptor-bound protein 2 [K04364]
* SOS1 (114499241): son of sevenless homolog 1 isoform X1 [K03099]
* SOS2 (114493440): LOW QUALITY PROTEIN: son of sevenless homolog 2 [K03099]
* EIF4EBP1 (114508926): eukaryotic translation initiation factor 4E-binding protein 1 [K07205]
* RPS6KB1 (114502684): ribosomal protein S6 kinase beta-1 isoform X1 [K04688; EC 2.7.11.1]
* RPS6KB2 (114499422): ribosomal protein S6 kinase beta-2 [K04688; EC 2.7.11.1]
* PAQR7 (114497357): membrane progestin receptor alpha isoform X2 [K25039]
* PAQR8 (114494271): membrane progestin receptor beta [K25040]
* PAQR5 (114492622): membrane progestin receptor gamma isoform X1 [K25041]
* PGR (114499975): progesterone receptor [K08556]
* TNFSF11 (114508772): tumor necrosis factor ligand superfamily member 11 [K05473]
* 114503056: signal transducer and activator of transcription 5A isoform X1 [K11223]
* STAT5B (114502991): signal transducer and activator of transcription 5B isoform X1 [K11224]
* BCL6 (114491118): B-cell lymphoma 6 protein isoform X1 [K15618]
* KLF5 (114508498): Krueppel-like factor 5 [K09206]
* KLF4 (114506600): Krueppel-like factor 4 isoform X1 [K17846]
* WNT1 (114512643): proto-oncogene Wnt-1 [K03209]
* NOTCH2 (114488857): neurogenic locus notch homolog protein 2 isoform X1 [K20994]
* JAG1 (114506205): LOW QUALITY PROTEIN: protein jagged-1 [K06052]
* AR (114505275): androgen receptor [K08557]
* EGF (114492590): pro-epidermal growth factor isoform X1 [K04357]
* FGF18 (114509809): fibroblast growth factor 18 [K04358]
* FGF8 (114496691): fibroblast growth factor 8 isoform X1 [K04358]
* FGF22 (114503602): LOW QUALITY PROTEIN: fibroblast growth factor 22 [K04358]
* FGF17 (114504014): fibroblast growth factor 17 [K04358]
* FGF6 (114512610): fibroblast growth factor 6 [K04358]
* FGF7 (114491712): fibroblast growth factor 7 [K04358]
* FGF3 (114499168): fibroblast growth factor 3 [K04358]
* FGF16 (114505270): fibroblast growth factor 16 [K04358]
* FGF9 (114514054): fibroblast growth factor 9 [K04358]
* FGF5 (114493120): fibroblast growth factor 5 [K04358]
* FGF4 (114500857): fibroblast growth factor 4 [K04358]
* FGF10 (114501717): fibroblast growth factor 10 [K04358]
* FGF20 (114508944): fibroblast growth factor 20 [K04358]
* DLL1 (114490074): delta-like protein 1 [K06051]
* DLL4 (114493174): delta-like protein 4 [K06051]
* DLL3 (114511339): delta-like protein 3 [K06051]
* PTGES3 (114512784): prostaglandin E synthase 3 isoform X1 [K15730; EC 5.3.99.3]
* AIP (114499225): AH receptor-interacting protein isoform X1 [K17767]
* AIPL1 (114515221): aryl-hydrocarbon-interacting protein-like 1 isoform X1 [K17767]
* AHR (114507699): aryl hydrocarbon receptor [K09093]
* HSP90AA1 (114491678): heat shock protein HSP 90-alpha [K04079]
* HSP90AB1 (114494561): heat shock protein HSP 90-beta [K04079]
* HSP90B1 (114512720): endoplasmin [K09487]
* KPNA1 (114491054): importin subunit alpha-5 [K23940]
* KPNA2 (114503072): importin subunit alpha-1 [K15043]
* KPNA4 (114490997): importin subunit alpha-3 isoform X2 [K23583]
* KPNA3 (114508422): LOW QUALITY PROTEIN: importin subunit alpha-4 [K23583]
* KPNA6 (114496019): importin subunit alpha-7 [K15042]
* KPNA5 (114494381): importin subunit alpha-6 isoform X1 [K15042]
* KPNB1 (114502715): importin subunit beta-1 [K14293]
* ARNT (114488743): aryl hydrocarbon receptor nuclear translocator isoform X1 [K09097]
* 114492343: cytochrome P450 1A1 [K07408; EC 1.14.14.1]
* 114500131: cytochrome P450 1B1 [K07410; EC 1.14.14.1]
* EPHX1 (114512342): epoxide hydrolase 1 [K01253; EC 3.3.2.9]
* EPHX2 (114503007): bifunctional epoxide hydrolase 2 isoform X2 [K08726; EC 3.3.2.10, 3.1.3.76]
* EPHX3 (114503326): epoxide hydrolase 3 [K22368; EC 3.3.2.10]
* EPHX4 (114497589): epoxide hydrolase 4 [K22369; EC 3.3.-.-]
* 114509465: glutathione S-transferase theta-3-like [K00799; EC 2.5.1.18]
* 114509683: glutathione S-transferase theta-1 isoform X2 [K00799; EC 2.5.1.18]
* 114509790: glutathione S-transferase theta-2B-like [K00799; EC 2.5.1.18]
* 114510064: glutathione S-transferase theta-4-like [K00799; EC 2.5.1.18]
* 114488950: glutathione S-transferase Mu 1-like [K00799; EC 2.5.1.18]
* GSTM4 (114489165): LOW QUALITY PROTEIN: glutathione S-transferase Mu 4 [K00799; EC 2.5.1.18]
* GSTM3 (114489162): LOW QUALITY PROTEIN: glutathione S-transferase Mu 3 [K00799; EC 2.5.1.18]
* GSTO1 (114496727): glutathione S-transferase omega-1 [K00799; EC 2.5.1.18]
* GSTO2 (114497484): glutathione S-transferase omega-2 [K00799; EC 2.5.1.18]
* MGST3 (114511854): microsomal glutathione S-transferase 3 [K00799; EC 2.5.1.18]
* MGST2 (114504295): microsomal glutathione S-transferase 2 isoform X2 [K00799; EC 2.5.1.18]
* MGST1 (114513352): microsomal glutathione S-transferase 1 [K00799; EC 2.5.1.18]
* 114494580: glutathione S-transferase A4 [K00799; EC 2.5.1.18]
* 114494581: glutathione S-transferase alpha-4-like [K00799; EC 2.5.1.18]
* 114494628: glutathione S-transferase A2-like isoform X3 [K00799; EC 2.5.1.18]
* UGT2A3 (114491865): UDP-glucuronosyltransferase 2A3 [K00699; EC 2.4.1.17]
* 118499650: LOW QUALITY PROTEIN: UDP-glucuronosyltransferase 2A3-like [K00699; EC 2.4.1.17]
* 114491764: UDP-glucuronosyltransferase 2A3 isoform X1 [K00699; EC 2.4.1.17]
* 114492295: UDP-glucuronosyltransferase 2B31-like isoform X1 [K00699; EC 2.4.1.17]
* 114492296: UDP-glucuronosyltransferase 2B31-like isoform X2 [K00699; EC 2.4.1.17]
* 114492463: LOW QUALITY PROTEIN: UDP-glucuronosyltransferase 2A1-like [K00699; EC 2.4.1.17]
* 114494130: UDP-glucuronosyltransferase 1A3-like [K00699; EC 2.4.1.17]
* 114494131: UDP-glucuronosyltransferase 1-6-like [K00699; EC 2.4.1.17]
* 114494134: UDP-glucuronosyltransferase 1A10-like [K00699; EC 2.4.1.17]
* 114494135: UDP-glucuronosyltransferase 1A10-like [K00699; EC 2.4.1.17]
* 114494355: UDP-glucuronosyltransferase 1-6-like isoform X3 [K00699; EC 2.4.1.17]
* 114511724: cytochrome P450 2B11-like [K07412; EC 1.14.14.1]
* RXRA (114507768): retinoic acid receptor RXR-alpha isoform X1 [K08524]
* RXRB (114495619): retinoic acid receptor RXR-beta isoform X1 [K08525]
* RXRG (114511852): retinoic acid receptor RXR-gamma isoform X1 [K08526]
* 114492349: cytochrome P450 3A12 isoform X1 [K07424; EC 1.14.14.1]
* 114492360: cytochrome P450 3A12-like isoform X1 [K07424; EC 1.14.14.1]
* 114492026: LOW QUALITY PROTEIN: cytochrome P450 1A2-like [K07409; EC 1.14.14.1]
* PPARA (114513128): peroxisome proliferator-activated receptor alpha [K07294]

Compounds on the reference map, across all species
Calcium cation; Progesterone; L-Noradrenaline; 3',5'-Cyclic AMP; Nicotine; Serotonin; L-Adrenaline; Estradiol-17beta; Bis(2-ethylhexyl)phthalate; DDT; Phosphatidylinositol-3,4,5-trisphosphate; Arsenite; Trichloroethene; Clofibrate; Gemfibrozil; Phenobarbital; Benzo[a]pyrene; 2,3,7,8-Tetrachlorodibenzodioxin; Medroxyprogesterone acetate; Hexachlorobenzene; Trichloroacetate; Nafenopin; Sodium arsenite; Bisphenol A; Di(2-ethylhexyl) adipate; 3,3',4,4',5-Pentachlorobiphenyl; Bombesin; N'-Nitrosonornicotine; 4-(N-Nitrosomethylamino)-1-(3-pyridyl)-1-butanone

Related pathways
* Metabolism of xenobiotics by cytochrome P450; PPAR signaling pathway; MAPK signaling pathway; cAMP signaling pathway; mTOR signaling pathway; PI3K-Akt signaling pathway; VEGF signaling pathway; Estrogen signaling pathway; Chemical carcinogenesis - DNA adducts; MicroRNAs in cancer; Chemical carcinogenesis - reactive oxygen species
